Pentose phosphate pathway in Hylemonella gracilis ATCC 19624
Subsystem of EMBL GEMs Hylemonella gracilis ATCC 19624, a genome-scale metabolic model of Hylemonella gracilis ATCC 19624. It holds 12 reactions and 12 genes.
The model file names no subsystems; reactions are grouped by the subsystem or pathway that their identifiers have in BiGG, VMH, KEGG or MetaCyc, so a group may be only a fragment of its pathway.

1. Sedoheptulose 1,7-bisphosphate D-glyceraldehyde-3-phosphate-lyase, EC 4.1.2.13
   Sedoheptulose 1,7-bisphosphate <=> Dihydroxyacetone phosphate + D-Erythrose 4-phosphate  (cytosol)
   Genes: WP_006299538.1

2. Transaldolase, EC 2.2.1.2
   Glyceraldehyde 3-phosphate + Sedoheptulose 7-phosphate <=> D-Erythrose 4-phosphate + D-Fructose 6-phosphate  (cytosol)
   Genes: WP_006298210.1

3. Transketolase, EC 2.2.1.1
   D-Erythrose 4-phosphate + D-Xylulose 5-phosphate <=> D-Fructose 6-phosphate + Glyceraldehyde 3-phosphate  (cytosol)
   Genes: WP_006299015.1

4. Transketolase, EC 2.2.1.1
   Alpha-D-Ribose 5-phosphate + D-Xylulose 5-phosphate <=> Glyceraldehyde 3-phosphate + Sedoheptulose 7-phosphate  (cytosol)
   Genes: WP_006299015.1

5. Glucose 6-phosphate dehydrogenase, EC 1.1.1.49
   D-Glucose 6-phosphate + NADP+ <=> 6-phospho-D-glucono-1,5-lactone + H+ + NADPH  (cytosol)
   Genes: WP_006298160.1 or WP_006298847.1

6. 6-phosphogluconolactonase, EC 3.1.1.31
   6-phospho-D-glucono-1,5-lactone + H2O => 6-Phospho-D-gluconate + H+  (cytosol)
   Genes: WP_006296458.1 or WP_006298159.1

7. 6-phosphogluconate dehydratase, EC 4.2.1.12
   6-Phospho-D-gluconate => 2-Dehydro-3-deoxy-D-gluconate 6-phosphate + H2O  (cytosol)
   Genes: WP_006298158.1

8. 2-dehydro-3-deoxy-phosphogluconate aldolase, EC 4.1.2.55
   2-Dehydro-3-deoxy-D-gluconate 6-phosphate => Glyceraldehyde 3-phosphate + Pyruvate  (cytosol)
   Genes: WP_006298157.1

9. Glucose 6 phosphate isomerase, EC 5.3.1.9
   D-Glucose 6-phosphate <=> Beta D glucose 6 phosphate  (cytosol)
   Genes: WP_006298211.1

10. Beta-D-Glucose-6-phosphate NADP+ 1-oxoreductase, EC 1.1.1.49
   NADP+ + Beta D glucose 6 phosphate => 6-phospho-D-glucono-1,5-lactone + H+ + NADPH  (cytosol)
   Genes: WP_006298160.1 or WP_006298847.1

11. Ribose-5-phosphate isomerase, EC 5.3.1.6
   Alpha-D-Ribose 5-phosphate <=> D-Ribulose 5-phosphate  (cytosol)
   Genes: WP_006298606.1

12. Ribulose 5-phosphate 3-epimerase, EC 5.1.3.1
   D-Ribulose 5-phosphate <=> D-Xylulose 5-phosphate  (cytosol)
   Genes: WP_039852425.1